Organism: Parashewanella curva. Proteins placed by automatic annotation (unreviewed entries).

Sub-pathway: L-valine from pyruvate
Step 1 of 4: acetolactate synthase (EC 2.2.1.6). Genes: ilvB (D5018_07185, A0A3L8PYE9), ilvN (D5018_07180, A0A3L8Q289)
  2 pyruvate + H(+) = (2S)-2-acetolactate + CO2 [RHEA:25249]
Step 2 of 4: ketol-acid reductoisomerase (NADP(+)) (EC 1.1.1.86); ketol-acid reductoisomerase [NAD(P)(+)] (EC 1.1.1.383). Genes: ilvC (D5018_07175, A0A3L8PYK8)
  (2R)-2,3-dihydroxy-3-methylbutanoate + NADP(+) = (2S)-2-acetolactate + NADPH + H(+) [RHEA:22068]
  (2R,3R)-2,3-dihydroxy-3-methylpentanoate + NADP(+) = (S)-2-ethyl-2-hydroxy-3-oxobutanoate + NADPH + H(+) [RHEA:13493]
Step 3 of 4: dihydroxy-acid dehydratase (EC 4.2.1.9). Genes: ilvD (D5018_07190, A0A3L8Q135)
  (2R)-2,3-dihydroxy-3-methylbutanoate = 3-methyl-2-oxobutanoate + H2O [RHEA:24809]
  (2R,3R)-2,3-dihydroxy-3-methylpentanoate = (S)-3-methyl-2-oxopentanoate + H2O [RHEA:27694]
Step 4 of 4: branched-chain-amino-acid transaminase (EC 2.6.1.42). Genes: D5018_06455 (A0A3L8PZ54)
  L-isoleucine + 2-oxoglutarate = (S)-3-methyl-2-oxopentanoate + L-glutamate [RHEA:24801]
  L-valine + 2-oxoglutarate = 3-methyl-2-oxobutanoate + L-glutamate [RHEA:24813]
  L-leucine + 2-oxoglutarate = 4-methyl-2-oxopentanoate + L-glutamate [RHEA:18321]
Step 4 of 4: branched-chain-amino-acid transaminase (EC 2.6.1.42). Genes: ilvE (D5018_16975, A0A3L8PVQ9)
  L-valine + 2-oxoglutarate = 3-methyl-2-oxobutanoate + L-glutamate [RHEA:24813]
  L-leucine + 2-oxoglutarate = 4-methyl-2-oxopentanoate + L-glutamate [RHEA:18321]
  L-isoleucine + 2-oxoglutarate = (S)-3-methyl-2-oxopentanoate + L-glutamate [RHEA:24801]

Pathway: L-valine biosynthesis (amino-acid biosynthesis) in Parashewanella curva.
